Pyrimidine degradation in Halolamina sp. CBA1230

Genome GCF_002025255.2 (Euryarchaeota); 3 of 7 orthologous groups present.

- SsuD, Pyrimidine monooxygenase RutA (COG2141; EC 1.14.99.46): B4589_RS01215 (WP_079232545.1, 316 aa), B4589_RS05885 (WP_079233398.1, 334 aa), B4589_RS06385 (WP_079233479.1, 382 aa), B4589_RS06880 (WP_079233571.1, 451 aa), B4589_RS09665 (WP_079234073.1, 340 aa)
- PncA, Ureidoacrylate amidohydrolase (COG1335; EC 3.5.1.110): B4589_RS06750 (WP_079233546.1, 189 aa)
- RidA, Enamine deaminase RidA (COG0251; EC 3.5.99.10): B4589_RS08505 (WP_079233867.1, 126 aa)
Not found in this genome: NfnB (COG0778), YdfG (COG4221), RutF (COG1853), UraA (COG2233)
